A KEGG organism pathway
Organism: Profundibacter amoris (Prokaryotes > Bacteria > Alphaproteobacteria > Profundibacter)
Genes are placed on KEGG's reference pathway by orthology. The organism may not use every step.
Only part of this genome's gene assignments is listed here.

## Reaction sequence 1
1) 5-Phospho-alpha-D-ribose 1-diphosphate + L-Glutamine => 5-Phosphoribosylamine. 5-Phosphoribosylamine + Diphosphate + L-Glutamate <=> L-Glutamine + 5-Phospho-alpha-D-ribose 1-diphosphate + H2O (R01072, EC 2.4.2.14). Catalysed by amidophosphoribosyltransferase: BAR1_05845.
2) 5-Phosphoribosylamine => 5'-Phosphoribosylglycinamide. ATP + 5-Phosphoribosylamine + Glycine <=> ADP + Orthophosphate + 5'-Phosphoribosylglycinamide (R04144, EC 6.3.4.13). Catalysed by phosphoribosylamine---glycine ligase: BAR1_13715.
3) 5'-Phosphoribosylglycinamide => 5'-Phosphoribosyl-N-formylglycinamide. 10-Formyltetrahydrofolate + 5'-Phosphoribosylglycinamide <=> Tetrahydrofolate + 5'-Phosphoribosyl-N-formylglycinamide (R04325, EC 2.1.2.2). Catalysed by phosphoribosylglycinamide formyltransferase 1: BAR1_06645.
4) 5'-Phosphoribosyl-N-formylglycinamide => 2-(Formamido)-N1-(5'-phosphoribosyl)acetamidine. ATP + 5'-Phosphoribosyl-N-formylglycinamide + L-Glutamine + H2O <=> ADP + Orthophosphate + 2-(Formamido)-N1-(5'-phosphoribosyl)acetamidine + L-Glutamate (R04463, EC 6.3.5.3). Catalysed by phosphoribosylformylglycinamidine synthase subunit PurS: purS (BAR1_06695); phosphoribosylformylglycinamidine synthase subunit PurQ / glutaminase: purQ (BAR1_06700); phosphoribosylformylglycinamidine synthase subunit PurL: purL (BAR1_10025).
5) 2-(Formamido)-N1-(5'-phosphoribosyl)acetamidine => Aminoimidazole ribotide. ATP + 2-(Formamido)-N1-(5'-phosphoribosyl)acetamidine <=> ADP + Orthophosphate + Aminoimidazole ribotide (R04208, EC 6.3.3.1). Catalysed by phosphoribosylformylglycinamidine cyclo-ligase: BAR1_06640.
6) Aminoimidazole ribotide => 5-Carboxyamino-1-(5-phospho-D-ribosyl)imidazole. ATP + Aminoimidazole ribotide + HCO3- <=> ADP + Orthophosphate + 5-Carboxyamino-1-(5-phospho-D-ribosyl)imidazole (R07404, EC 6.3.4.18). Catalysed by 5-(carboxyamino)imidazole ribonucleotide synthase: BAR1_13165.
7) 5-Carboxyamino-1-(5-phospho-D-ribosyl)imidazole <=> 1-(5-Phospho-D-ribosyl)-5-amino-4-imidazolecarboxylate (R07405, EC 5.4.99.18). Catalysed by 5-(carboxyamino)imidazole ribonucleotide mutase: purE (BAR1_13160).
8) 1-(5-Phospho-D-ribosyl)-5-amino-4-imidazolecarboxylate <=> 1-(5'-Phosphoribosyl)-5-amino-4-(N-succinocarboxamide)-imidazole. ATP + 1-(5-Phospho-D-ribosyl)-5-amino-4-imidazolecarboxylate + L-Aspartate <=> ADP + Orthophosphate + 1-(5'-Phosphoribosyl)-5-amino-4-(N-succinocarboxamide)-imidazole (R04591, EC 6.3.2.6). Catalysed by phosphoribosylaminoimidazole-succinocarboxamide synthase: BAR1_06690.
9) 1-(5'-Phosphoribosyl)-5-amino-4-(N-succinocarboxamide)-imidazole <=> 1-(5'-Phosphoribosyl)-5-amino-4-imidazolecarboxamide. 1-(5'-Phosphoribosyl)-5-amino-4-(N-succinocarboxamide)-imidazole <=> Fumarate + 1-(5'-Phosphoribosyl)-5-amino-4-imidazolecarboxamide (R04559, EC 4.3.2.2). Catalysed by adenylosuccinate lyase: BAR1_06190.
10) 1-(5'-Phosphoribosyl)-5-amino-4-imidazolecarboxamide => 1-(5'-Phosphoribosyl)-5-formamido-4-imidazolecarboxamide. 10-Formyltetrahydrofolate + 1-(5'-Phosphoribosyl)-5-amino-4-imidazolecarboxamide <=> Tetrahydrofolate + 1-(5'-Phosphoribosyl)-5-formamido-4-imidazolecarboxamide (R04560, EC 2.1.2.3). Catalysed by phosphoribosylaminoimidazolecarboxamide formyltransferase / IMP cyclohydrolase: purH (BAR1_02275).
11) 1-(5'-Phosphoribosyl)-5-formamido-4-imidazolecarboxamide <=> IMP. IMP + H2O <=> 1-(5'-Phosphoribosyl)-5-formamido-4-imidazolecarboxamide (R01127, EC 3.5.4.10). Catalysed by phosphoribosylaminoimidazolecarboxamide formyltransferase / IMP cyclohydrolase: purH.

## Reaction sequence 2 (genes listed for only part of it)
1) AMP => IMP. Reaction R00181.
2) IMP => Inosine. IMP + H2O <=> Inosine + Orthophosphate (R01126, EC 3.1.3.5). Catalysed by 5'/3'-nucleotidase: surE (BAR1_05830).
3) From the substrate of step 1: AMP => Adenosine. AMP + H2O <=> Adenosine + Orthophosphate (R00183, EC 3.1.3.5). Catalysed by 5'/3'-nucleotidase: surE.
4) Adenosine => Inosine. Adenosine + H2O <=> Inosine + Ammonia (R01560, EC 3.5.4.4). Catalysed by adenosine deaminase: BAR1_12755; purine-nucleoside/S-methyl-5'-thioadenosine phosphorylase / adenosine deaminase: pgeF (BAR1_13455).
5) Inosine <=> Hypoxanthine. Inosine + Orthophosphate <=> Hypoxanthine + alpha-D-Ribose 1-phosphate (R01863, EC 2.4.2.1). Catalysed by purine-nucleoside phosphorylase: deoD (BAR1_14325); purine-nucleoside/S-methyl-5'-thioadenosine phosphorylase / adenosine deaminase: pgeF.
6) Hypoxanthine => Xanthine. Hypoxanthine + NAD+ + H2O <=> Xanthine + NADH + H+ (R01768, EC 1.17.1.4). Catalysed by xanthine dehydrogenase small subunit: xdhA (BAR1_12965); xanthine dehydrogenase large subunit: xdhB (BAR1_12970).
7) Xanthine => Urate. Xanthine + NAD+ + H2O <=> Urate + NADH + H+ (R02103, EC 1.17.1.4). Catalysed by xanthine dehydrogenase small subunit: xdhA; xanthine dehydrogenase large subunit: xdhB.

## Reaction sequence 3
1) IMP => Xanthosine 5'-phosphate. IMP + NAD+ + H2O <=> Xanthosine 5'-phosphate + NADH + H+ (R01130, EC 1.1.1.205). Catalysed by IMP dehydrogenase: BAR1_06580.
2) Xanthosine 5'-phosphate => GMP. ATP + Xanthosine 5'-phosphate + Ammonia <=> AMP + Diphosphate + GMP (R01230, EC 6.3.5.2). Catalysed by GMP synthase (glutamine-hydrolysing): BAR1_05720. Alternatively: ATP + Xanthosine 5'-phosphate + L-Glutamine + H2O <=> AMP + Diphosphate + GMP + L-Glutamate (R01231, EC 6.3.5.2). Catalysed by GMP synthase (glutamine-hydrolysing): BAR1_05720.
3) GMP <=> GDP. ATP + GMP <=> ADP + GDP (R00332, EC 2.7.4.8). Catalysed by guanylate kinase: BAR1_07835.
4) GDP <=> GTP. ATP + GDP <=> ADP + GTP (R00330, EC 2.7.4.6). Catalysed by nucleoside-diphosphate kinase: BAR1_09345.

## Reaction sequence 4
1) IMP => N6-(1,2-Dicarboxyethyl)-AMP. GTP + IMP + L-Aspartate <=> GDP + Orthophosphate + N6-(1,2-Dicarboxyethyl)-AMP (R01135, EC 6.3.4.4). Catalysed by adenylosuccinate synthase: BAR1_03845.
2) N6-(1,2-Dicarboxyethyl)-AMP => AMP. N6-(1,2-Dicarboxyethyl)-AMP <=> Fumarate + AMP (R01083, EC 4.3.2.2). Catalysed by adenylosuccinate lyase: BAR1_06190.
3) AMP <=> ADP. ATP + AMP <=> 2 ADP (R00127, EC 2.7.4.3). Catalysed by adenylate kinase: BAR1_00675.
4) ADP <=> ATP. ATP + NDP <=> ADP + Nucleoside triphosphate (R00331, EC 2.7.4.6). Catalysed by nucleoside-diphosphate kinase: BAR1_09345.

## Reaction sequence 5
1) GMP => Guanosine. GMP + H2O <=> Guanosine + Orthophosphate (R01227, EC 3.1.3.5). Catalysed by 5'/3'-nucleotidase: surE.
2) Guanosine <=> Guanine. Guanosine + Orthophosphate <=> Guanine + alpha-D-Ribose 1-phosphate (R02147, EC 2.4.2.1). Catalysed by purine-nucleoside phosphorylase: deoD; purine-nucleoside/S-methyl-5'-thioadenosine phosphorylase / adenosine deaminase: pgeF.
3) Guanine => Xanthine. Guanine + H2O <=> Xanthine + Ammonia (R01676, EC 3.5.4.3). Catalysed by guanine deaminase: guaD (BAR1_11290).
4) Xanthine => Urate. Reaction R02103 (xdhA, xdhB), as in step 7 of reaction sequence 2.

## Further reactions
- 5-Hydroxyisourate => 5-Hydroxy-2-oxo-4-ureido-2,5-dihydro-1H-imidazole-5-carboxylate. 5-Hydroxyisourate + H2O <=> 5-Hydroxy-2-oxo-4-ureido-2,5-dihydro-1H-imidazole-5-carboxylate (R06601, EC 3.5.2.17). Catalysed by 5-hydroxyisourate hydrolase: uraH (BAR1_03705).
- (S)-Allantoin <=> Allantoate. (S)-Allantoin + H2O <=> Allantoate (R02425, EC 3.5.2.5). Catalysed by allantoinase: puuE (BAR1_03700).
- D-Ribose 5-phosphate => 5-Phospho-alpha-D-ribose 1-diphosphate. ATP + D-Ribose 5-phosphate <=> AMP + 5-Phospho-alpha-D-ribose 1-diphosphate (R01049, EC 2.7.6.1). Catalysed by ribose-phosphate pyrophosphokinase: BAR1_13240.
- 1-(5'-Phosphoribosyl)-5-amino-4-imidazolecarboxamide <=> 5-Amino-4-imidazolecarboxyamide. 1-(5'-Phosphoribosyl)-5-amino-4-imidazolecarboxamide + Diphosphate <=> 5-Amino-4-imidazolecarboxyamide + 5-Phospho-alpha-D-ribose 1-diphosphate (R04378, EC 2.4.2.7). Catalysed by adenine phosphoribosyltransferase: BAR1_03595.
- AMP => Adenine. AMP + H2O <=> Adenine + D-Ribose 5-phosphate (R00182, EC 3.2.2.4). Catalysed by AMP nucleosidase: BAR1_01005.
- Adenine => Hypoxanthine. Adenine + H2O <=> Hypoxanthine + Ammonia (R01244, EC 3.5.4.2). Catalysed by adenine deaminase: ade (BAR1_01000).
- Hypoxanthine => IMP. IMP + Diphosphate <=> Hypoxanthine + 5-Phospho-alpha-D-ribose 1-diphosphate (R01132, EC 2.4.2.8). Catalysed by hypoxanthine phosphoribosyltransferase: hpt (BAR1_08205).
- Adenine <=> Deoxyadenosine. Deoxyadenosine + Orthophosphate <=> Adenine + 2-Deoxy-D-ribose 1-phosphate (R02557, EC 2.4.2.1). Catalysed by purine-nucleoside phosphorylase: deoD.
- dAMP <=> dADP. ATP + dAMP <=> ADP + dADP (R01547, EC 2.7.4.3). Catalysed by adenylate kinase: BAR1_00675.
- dADP <=> dATP. ATP + dADP <=> ADP + dATP (R01137, EC 2.7.4.6). Catalysed by nucleoside-diphosphate kinase: BAR1_09345.
- dAMP <=> Deoxyadenosine. dAMP + H2O <=> Deoxyadenosine + Orthophosphate (R02088, EC 3.1.3.5, 3.1.3.89). Catalysed by 5'/3'-nucleotidase: surE; 5'-nucleotidase: BAR1_17515.
- Deoxyadenosine => Deoxyinosine. Deoxyadenosine + H2O <=> Deoxyinosine + Ammonia (R02556, EC 3.5.4.4). Catalysed by adenosine deaminase: BAR1_12755.
- Deoxyinosine <=> Hypoxanthine. Deoxyinosine + Orthophosphate <=> Hypoxanthine + 2-Deoxy-D-ribose 1-phosphate (R02748, EC 2.4.2.1). Catalysed by purine-nucleoside phosphorylase: deoD.
- AMP <=> Adenine. AMP + Diphosphate <=> Adenine + 5-Phospho-alpha-D-ribose 1-diphosphate (R00190, EC 2.4.2.7). Catalysed by adenine phosphoribosyltransferase: BAR1_03595.
- Adenosine <=> Adenine. Adenosine + Orthophosphate <=> Adenine + alpha-D-Ribose 1-phosphate (R01561, EC 2.4.2.1). Catalysed by purine-nucleoside phosphorylase: deoD; purine-nucleoside/S-methyl-5'-thioadenosine phosphorylase / adenosine deaminase: pgeF.
- Xanthine => Xanthosine 5'-phosphate. Xanthosine 5'-phosphate + Diphosphate <=> Xanthine + 5-Phospho-alpha-D-ribose 1-diphosphate (R02142, EC 2.4.2.22, 2.4.2.8). Catalysed by hypoxanthine phosphoribosyltransferase: hpt; xanthine phosphoribosyltransferase: BAR1_09840.
- Xanthosine 5'-phosphate => Xanthosine. Xanthosine 5'-phosphate + H2O <=> Xanthosine + Orthophosphate (R02719, EC 3.1.3.5). Catalysed by 5'/3'-nucleotidase: surE.
- Xanthosine <=> Xanthine. Xanthosine + Orthophosphate <=> Xanthine + alpha-D-Ribose 1-phosphate (R02297, EC 2.4.2.1). Catalysed by purine-nucleoside phosphorylase: deoD.
- (S)-Ureidoglycine => (S)-Ureidoglycolate. (S)-Ureidoglycine + H2O <=> (S)-Ureidoglycolate + Ammonia (R05554, EC 3.5.3.26). Catalysed by (S)-ureidoglycine aminohydrolase: BAR1_03695.
- (S)-Ureidoglycolate <=> Urea + Glyoxylate. (S)-Ureidoglycolate <=> Glyoxylate + Urea (R00776, EC 4.3.2.3). Catalysed by ureidoglycolate lyase: BAR1_03690.
- Urea => HCO3- + Ammonia. Urea + 2 H2O <=> HCO3- + 2 Ammonia (R13420, EC 3.5.1.5). Catalysed by urease subunit alpha: ureC (BAR1_01430); urease subunit beta: BAR1_01440; urease subunit gamma: BAR1_01445.
- ATP => AMP. ATP + H2O <=> AMP + Diphosphate (R00087, EC 3.6.1.9). Catalysed by nucleoside triphosphate diphosphatase: BAR1_09440.
- 3',5'-Cyclic AMP => AMP. 3',5'-Cyclic AMP + H2O <=> AMP (R00191, EC 3.1.4.53). Catalysed by 3',5'-cyclic-AMP phosphodiesterase: BAR1_00790.
- Guanine => GMP. GMP + Diphosphate <=> Guanine + 5-Phospho-alpha-D-ribose 1-diphosphate (R01229, EC 2.4.2.22, 2.4.2.8). Catalysed by hypoxanthine phosphoribosyltransferase: hpt; xanthine phosphoribosyltransferase: BAR1_09840.
- dGDP <=> dGTP. ATP + dGDP <=> ADP + dGTP (R01857, EC 2.7.4.6). Catalysed by nucleoside-diphosphate kinase: BAR1_09345.
- dGTP => dGMP. dGTP + H2O <=> dGMP + Diphosphate (R01855, EC 3.6.1.-). Catalysed by XTP/dITP diphosphohydrolase: rdgB (BAR1_17335).
- dGMP <=> Deoxyguanosine. dGMP + H2O <=> Deoxyguanosine + Orthophosphate (R01968, EC 3.1.3.5, 3.1.3.89). Catalysed by 5'/3'-nucleotidase: surE; 5'-nucleotidase: BAR1_17515.
- dGMP <=> dGDP. ATP + dGMP <=> ADP + dGDP (R02090, EC 2.7.4.8). Catalysed by guanylate kinase: BAR1_07835.
- N6-Succino-2-amino-2'-deoxyadenylate => dZMP. N6-Succino-2-amino-2'-deoxyadenylate <=> dZMP + Fumarate (R12851, EC 4.3.2.2). Catalysed by adenylosuccinate lyase: BAR1_06190.
- dZMP => dZDP. dZMP + ATP <=> dZDP + ADP (R12852, EC 2.7.4.8). Catalysed by guanylate kinase: BAR1_07835.
- dZDP => dZTP. dZDP + ATP <=> dZTP + ADP (R12853, EC 2.7.4.6). Catalysed by nucleoside-diphosphate kinase: BAR1_09345.
- Deoxyguanosine <=> Guanine. Deoxyguanosine + Orthophosphate <=> Guanine + 2-Deoxy-D-ribose 1-phosphate (R01969, EC 2.4.2.1). Catalysed by purine-nucleoside phosphorylase: deoD.
- dGTP => Deoxyguanosine. dGTP + H2O <=> Deoxyguanosine + Triphosphate (R01856, EC 3.1.5.1). Catalysed by dGTPase: BAR1_09610.
- GTP => GMP. GTP + H2O <=> GMP + Diphosphate (R00426, EC 3.6.1.9). Catalysed by nucleoside triphosphate diphosphatase: BAR1_09440.
- GTP => Guanosine 3'-diphosphate 5'-triphosphate. ATP + GTP <=> AMP + Guanosine 3'-diphosphate 5'-triphosphate (R00429, EC 2.7.6.5). Catalysed by GTP diphosphokinase / guanosine-3',5'-bis(diphosphate) 3'-diphosphatase: BAR1_16310.
- Guanosine 3',5'-bis(diphosphate) <=> GDP. Guanosine 3',5'-bis(diphosphate) + H2O <=> GDP + Diphosphate (R00336, EC 3.1.7.2). Catalysed by GTP diphosphokinase / guanosine-3',5'-bis(diphosphate) 3'-diphosphatase: BAR1_16310.
- IDP <=> ITP. ATP + IDP <=> ADP + ITP (R00722, EC 2.7.4.6). Catalysed by nucleoside-diphosphate kinase: BAR1_09345.
- ITP => IMP. ITP + H2O <=> IMP + Diphosphate (R00720, EC 3.6.1.66). Catalysed by XTP/dITP diphosphohydrolase: rdgB; nucleoside triphosphate diphosphatase: BAR1_09440.
- ADP-ribose => D-Ribose 5-phosphate. ADP-ribose + H2O <=> AMP + D-Ribose 5-phosphate (R01054, EC 3.6.1.13, 3.6.1.-). Catalysed by ADP-ribose diphosphatase: BAR1_06870.
- alpha-D-Ribose 1-phosphate <=> D-Ribose 5-phosphate (R01057, EC 5.4.2.2, 5.4.2.7). Catalysed by phosphopentomutase: BAR1_12760; phosphomannomutase / phosphoglucomutase: BAR1_02660.
- XTP => Xanthosine 5'-phosphate. XTP + H2O <=> Xanthosine 5'-phosphate + Diphosphate (R02720, EC 3.6.1.66). Catalysed by XTP/dITP diphosphohydrolase: rdgB.
- dIDP <=> dITP. ATP + dIDP <=> ADP + dITP (R03530, EC 2.7.4.6). Catalysed by nucleoside-diphosphate kinase: BAR1_09345.
- dITP => 2'-Deoxyinosine 5'-phosphate. dITP + H2O <=> 2'-Deoxyinosine 5'-phosphate + Diphosphate (R03531, EC 3.6.1.66). Catalysed by XTP/dITP diphosphohydrolase: rdgB.
- 2',3'-Cyclic AMP => 3'-AMP. 2',3'-Cyclic AMP + H2O <=> 3'-AMP (R03537, EC 3.1.4.16). Catalysed by 2',3'-cyclic-nucleotide 2'-phosphodiesterase / 3'-nucleotidase: BAR1_14205; 2',3'-cyclic-nucleotide 2'-phosphodiesterase: BAR1_11275.
- 3'-AMP => Adenosine. 3'-AMP + H2O <=> Adenosine + Orthophosphate (R01562, EC 3.1.3.6). Catalysed by 2',3'-cyclic-nucleotide 2'-phosphodiesterase / 3'-nucleotidase: BAR1_14205; 5'/3'-nucleotidase: surE.
- 2',3'-Cyclic GMP => Guanosine 3'-phosphate. 2',3'-Cyclic GMP + H2O <=> Guanosine 3'-phosphate (R05135, EC 3.1.4.16). Catalysed by 2',3'-cyclic-nucleotide 2'-phosphodiesterase / 3'-nucleotidase: BAR1_14205; 2',3'-cyclic-nucleotide 2'-phosphodiesterase: BAR1_11275.
- Guanosine 3'-phosphate => Guanosine. Guanosine 3'-phosphate + H2O <=> Guanosine + Orthophosphate (R02148, EC 3.1.3.6). Catalysed by 2',3'-cyclic-nucleotide 2'-phosphodiesterase / 3'-nucleotidase: BAR1_14205; 5'/3'-nucleotidase: surE.
- Sulfate => Adenylyl sulfate. ATP + Sulfate <=> Diphosphate + Adenylyl sulfate (R00529, EC 2.7.7.4). Catalysed by sulfate adenylyltransferase: BAR1_13470.

The pathway described above: Purine metabolism - Profundibacter amoris
KEGG pathway pamo00230
Class: Metabolism > Nucleotide metabolism

## Modules complete in this genome
- De novo purine biosynthesis, PRPP + glutamine => IMP (M00048)
- Adenine ribonucleotide biosynthesis, IMP => ADP,ATP (M00049)
- Guanine ribonucleotide biosynthesis, IMP => GDP,GTP (M00050)
- PRPP biosynthesis, ribose-5P => PRPP (M00005)
- Guanine ribonucleotide degradation, GMP => Urate (M00959)
- Adenine ribonucleotide degradation, AMP => Urate (M00958)
